Purine and Pyrimidine Biosynthesis in Mycoplasma orale ATCC 23714
Subsystem of EMBL GEMs Mycoplasma orale ATCC 23714, a genome-scale metabolic model of Mycoplasma orale ATCC 23714. It holds 4 reactions and 2 genes.
The model file names no subsystems; reactions are grouped by the subsystem or pathway that their identifiers have in BiGG, VMH, KEGG or MetaCyc, so a group may be only a fragment of its pathway.

1. Adenylosuccinate synthase (ADSS), EC 6.3.4.4
   L-Aspartate + GTP + IMP -> N6-(1,2-Dicarboxyethyl)-AMP + GDP + 2 H+ + Phosphate  (cytosol)

2. Adenylsuccinate lyase (ADSL1r), EC 4.3.2.2
   N6-(1,2-Dicarboxyethyl)-AMP <-> AMP + Fumarate  (cytosol)

3. CTP synthase (glutamine) (CTPS2), EC 6.3.4.2
   ATP + L-Glutamine + H2O + UTP -> ADP + CTP + L-Glutamate + 2 H+ + Phosphate  (cytosol)
   Genes: WP_022936226.1

4. Guanylate kinase  GMPdATP (GK2), EC 2.7.4.8
   DATP + GMP <-> DADP + GDP  (cytosol)
   Genes: WP_022935824.1